DTDP-L-rhamnose biosynthesis in Streptomyces viridochromogenes DSM 40736

Class: Carbohydrate biosynthesis. Proteins placed by automatic annotation (unreviewed entries).

Member: dTDP-4-dehydrorhamnose 3,5-epimerase (EC 5.1.3.13). Genes: SSQG_02615 (D9X996), SSQG_07070 (D9XBJ9)
  dTDP-4-dehydro-6-deoxy-alpha-D-glucose = dTDP-4-dehydro-beta-L-rhamnose [RHEA:16969]
Other members. Genes: SSQG_07274 (D9XDA9)
